NAD(+) biosynthesis in Amycolatopsis eburnea

Class: Cofactor biosynthesis. Proteins placed by automatic annotation (unreviewed entries).

Sub-pathway: iminoaspartate from L-aspartate (oxidase route)
Step 1 of 1: L-aspartate oxidase (EC 1.4.3.16). Genes: EIY87_07270 (A0A427THL8)
  L-aspartate + O2 = iminosuccinate + H2O2 [RHEA:25876]

Sub-pathway: nicotinate D-ribonucleotide from nicotinate
Step 1 of 1: nicotinate phosphoribosyltransferase (EC 6.3.4.21). Genes: EIY87_28920 (A0A427T4M6)
  5-phospho-alpha-D-ribose 1-diphosphate + nicotinate + ATP + H2O = nicotinate beta-D-ribonucleotide + ADP + phosphate + diphosphate [RHEA:36163]

Sub-pathway: quinolinate from L-kynurenine
Step 2 of 3: kynureninase (EC 3.7.1.3). Genes: EIY87_37165 (A0A3R9EM18)
  3-hydroxy-L-kynurenine + H2O = 3-hydroxyanthranilate + L-alanine + H(+) [RHEA:25143]
  L-kynurenine + H2O = anthranilate + L-alanine + H(+) [RHEA:16813]

Sub-pathway: nicotinate D-ribonucleotide from quinolinate
Step 1 of 1: nicotinate-nucleotide diphosphorylase (carboxylating) (EC 2.4.2.19). Genes: EIY87_07265 (A0A427THV3)
  nicotinate beta-D-ribonucleotide + CO2 + diphosphate = quinolinate + 5-phospho-alpha-D-ribose 1-diphosphate + 2 H(+) [RHEA:12733]

Sub-pathway: deamido-NAD(+) from nicotinate D-ribonucleotide
Step 1 of 1: nicotinate-nucleotide adenylyltransferase (EC 2.7.7.18). Genes: nadD (EIY87_37860, A0A3R9KFR5)
  nicotinate beta-D-ribonucleotide + ATP + H(+) = deamido-NAD(+) + diphosphate [RHEA:22860]

Sub-pathway: NAD(+) from deamido-NAD(+) (L-Gln route)
Step 1 of 1: NAD(+) synthase (glutamine-hydrolyzing) (EC 6.3.5.1). Genes: nadE (EIY87_07705, A0A3R9EV65)
  deamido-NAD(+) + L-glutamine + ATP + H2O = L-glutamate + AMP + diphosphate + NAD(+) + H(+) [RHEA:24384]

Not placed at a step:
Other members. Genes: nadA (EIY87_07275, A0A427THF8)
